Phospholipid metabolism in Carboxydothermus islandicus

Class: Lipid metabolism. Proteins placed by automatic annotation (unreviewed entries).

Member: acyl phosphate:glycerol-3-phosphate acyltransferase (EC 2.3.1.275). Genes: plsY (ciss_13740, A0A1L8D2Y0)
  an acyl phosphate + sn-glycerol 3-phosphate = a 1-acyl-sn-glycero-3-phosphate + phosphate [RHEA:34075]
Member: phosphate acyltransferase (EC 2.3.1.274). Genes: plsX (ciss_09290, A0A1L8D1C6)
  a fatty acyl-[ACP] + phosphate = an acyl phosphate + holo-[ACP] [RHEA:42292]
